One subsystem of AGORA2 Corynebacterium efficiens YS 314, a genome-scale metabolic model of Corynebacterium efficiens YS 314, version 2.01: 444 reactions and 62 genes (part 1 of 3).

1. Glucuronate transport in via proton symport (in),1-hydroxy S-ibuprofen-glucuronide
   1-hydroxy S-ibuprofen-glucuronide [extracellular space] + H+ [extracellular space] => 1-hydroxy S-ibuprofen-glucuronide [cytosol] + H+ [cytosol]
   Genes: 196164.1.623_57.peg

2. beta-glucuronidase reaction product export,1-hydroxy S-ibuprofen
   1-hydroxy S-ibuprofen [cytosol] => 1-hydroxy S-ibuprofen [extracellular space]

3. Glucuronate transport in via proton symport 1-OH-midazolam-glucuronide
   1-OH-midazolam-glucuronide [extracellular space] + H+ [extracellular space] => 1-OH-midazolam-glucuronide [cytosol] + H+ [cytosol]
   Genes: 196164.1.623_57.peg

4. beta-glucuronidase reaction product export 1-OH-midazolam
   1-OH-midazolam [cytosol] => 1-OH-midazolam [extracellular space]

5. Glucuronate transport in via proton symport 2-hydroxy-atorvastatin-acyl-glucuronide
   2-hydroxy-atorvastatin-acyl-glucuronide [extracellular space] + H+ [extracellular space] => 2-hydroxy-atorvastatin-acyl-glucuronide [cytosol] + H+ [cytosol]
   Genes: 196164.1.623_57.peg

6. beta-glucuronidase reaction product export 2-hydroxy-atorvastatin-acid / ortho-hydroxy-atorvastatin acid
   2-hydroxy-atorvastatin-acid / ortho-hydroxy-atorvastatin acid [cytosol] => 2-hydroxy-atorvastatin-acid / ortho-hydroxy-atorvastatin acid [extracellular space]

7. Glucuronate transport in via proton symport 2-hydroxy-atorvastatin-lactone-glucuronide
   2-hydroxy-atorvastatin-lactone-glucuronide [extracellular space] + H+ [extracellular space] => 2-hydroxy-atorvastatin-lactone-glucuronide [cytosol] + H+ [cytosol]
   Genes: 196164.1.623_57.peg

8. beta-glucuronidase reaction product export 2-hydroxy-atorvastatin-lactone / ortho-hydroxy-atorvastatin lactone
   2-hydroxy-atorvastatin-lactone / ortho-hydroxy-atorvastatin lactone [cytosol] => 2-hydroxy-atorvastatin-lactone / ortho-hydroxy-atorvastatin lactone [extracellular space]

9. Glucuronate transport in via proton symport (in),2-hydroxy S-ibuprofen-glucuronide
   2-hydroxy S-ibuprofen-glucuronide [extracellular space] + H+ [extracellular space] => 2-hydroxy S-ibuprofen-glucuronide [cytosol] + H+ [cytosol]
   Genes: 196164.1.623_57.peg

10. beta-glucuronidase reaction product export,2-hydroxy-S-ibuprofen
   2-hydroxy-S-ibuprofen [cytosol] => 2-hydroxy-S-ibuprofen [extracellular space]

11. 2-Hydroxyphenylacetate transport in via proton symport reversible
   2-Hydroxyphenylacetate [extracellular space] + H+ [extracellular space] <=> 2-Hydroxyphenylacetate [cytosol] + H+ [cytosol]

12. Glucuronate transport in via proton symport 2-Hydroxy Carbamazepine Glucuronide
   2-Hydroxy Carbamazepine Glucuronide [extracellular space] + H+ [extracellular space] => 2-Hydroxy Carbamazepine Glucuronide [cytosol] + H+ [cytosol]
   Genes: 196164.1.623_57.peg

13. beta-glucuronidase reaction product export 2-Hydroxycarbamazepine
   2-Hydroxycarbamazepine [cytosol] => 2-Hydroxycarbamazepine [extracellular space]

14. Glucuronate transport in via proton symport 2-Hydroxymetronidazole Glucuronide
   2-Hydroxymetronidazole Glucuronide [extracellular space] + H+ [extracellular space] => 2-Hydroxymetronidazole Glucuronide [cytosol] + H+ [cytosol]
   Genes: 196164.1.623_57.peg

15. beta-glucuronidase reaction product export 2-Hydroxymetronidazole
   2-Hydroxymetronidazole [cytosol] => 2-Hydroxymetronidazole [extracellular space]

16. Glucuronate transport in via proton symport (in),3-hydroxy S-ibuprofen-glucuronide
   3-hydroxy S-ibuprofen-glucuronide [extracellular space] + H+ [extracellular space] => 3-hydroxy S-ibuprofen-glucuronide [cytosol] + H+ [cytosol]
   Genes: 196164.1.623_57.peg

17. beta-glucuronidase reaction product export,3-hydroxy S-ibuprofen
   3-hydroxy S-ibuprofen [cytosol] => 3-hydroxy S-ibuprofen [extracellular space]

18. beta-glucuronidase reaction product export 3-methoxy-acetaminophen
   3-methoxy-acetaminophen [cytosol] => 3-methoxy-acetaminophen [extracellular space]

19. Glucuronate transport in via proton symport 3-Hydroxy Carbamazepine Glucuronide
   3-Hydroxy Carbamazepine Glucuronide [extracellular space] + H+ [extracellular space] => 3-Hydroxy Carbamazepine Glucuronide [cytosol] + H+ [cytosol]
   Genes: 196164.1.623_57.peg

20. beta-glucuronidase reaction product export 3-Hydroxycarbamazepine
   3-Hydroxycarbamazepine [cytosol] => 3-Hydroxycarbamazepine [extracellular space]

21. Glucuronate transport in via proton symport 3-Hydroxydesloratadine Glucuronide
   3-Hydroxydesloratadine Glucuronide [extracellular space] + H+ [extracellular space] => 3-Hydroxydesloratadine Glucuronide [cytosol] + H+ [cytosol]
   Genes: 196164.1.623_57.peg

22. beta-glucuronidase reaction product export 3-Hydroxydesloratadine
   3-Hydroxydesloratadine [cytosol] => 3-Hydroxydesloratadine [extracellular space]

23. Glucuronate transport in via proton symport 3-Hydroxy N-Desethylamiodarone Glucuronide (3-Hydroxy_MDEA_Glc) (M15)
   3-Hydroxy N-Desethylamiodarone Glucuronide (3-Hydroxy_MDEA_Glc) (M15) [extracellular space] + H+ [extracellular space] => 3-Hydroxy N-Desethylamiodarone Glucuronide (3-Hydroxy_MDEA_Glc) (M15) [cytosol] + H+ [cytosol]
   Genes: 196164.1.623_57.peg

24. beta-glucuronidase reaction product export 3-Hydroxy N-Desethylamiodarone (3-Hydroxy_MDEA) (M8)
   3-Hydroxy N-Desethylamiodarone (3-Hydroxy_MDEA) (M8) [cytosol] => 3-Hydroxy N-Desethylamiodarone (3-Hydroxy_MDEA) (M8) [extracellular space]

25. Glucuronate transport in via proton symport 3-Hydroxymorphinan O-Glucuronide
   3-Hydroxymorphinan O-Glucuronide [extracellular space] + H+ [extracellular space] => 3-Hydroxymorphinan O-Glucuronide [cytosol] + H+ [cytosol]
   Genes: 196164.1.623_57.peg

26. beta-glucuronidase reaction product export 3-Hydroxymorphinan
   3-Hydroxymorphinan [cytosol] => 3-Hydroxymorphinan [extracellular space]

27. Glucuronate transport in via proton symport 4-Dehydroxytempol 1-O-Glucuronide
   4-Dehydroxytempol 1-O-Glucuronide [extracellular space] + H+ [extracellular space] => 4-Dehydroxytempol 1-O-Glucuronide [cytosol] + H+ [cytosol]
   Genes: 196164.1.623_57.peg

28. beta-glucuronidase reaction product export 4-Dehydroxytempol
   4-Dehydroxytempol [cytosol] => 4-Dehydroxytempol [extracellular space]

29. Glucuronate transport in via proton symport 4-OH-midazolam-glucuronide
   4-OH-midazolam-glucuronide [extracellular space] + H+ [extracellular space] => 4-OH-midazolam-glucuronide [cytosol] + H+ [cytosol]
   Genes: 196164.1.623_57.peg

30. beta-glucuronidase reaction product export 4-OH-midazolam
   4-OH-midazolam [cytosol] => 4-OH-midazolam [extracellular space]

31. Glucuronate transport in via proton symport 4-Hydroxydiclofenac Glucuronide
   4-Hydroxydiclofenac Glucuronide [extracellular space] + H+ [extracellular space] => 4-Hydroxydiclofenac Glucuronide [cytosol] + H+ [cytosol]
   Genes: 196164.1.623_57.peg

32. beta-glucuronidase reaction product export 4-Hydroxydiclofenac
   4-Hydroxydiclofenac [cytosol] => 4-Hydroxydiclofenac [extracellular space]

33. Glucuronate transport in via proton symport 4-Hydroxybenzyl Ketoprofen Glucuronide
   4-Hydroxybenzyl Ketoprofen Glucuronide [extracellular space] + H+ [extracellular space] => 4-Hydroxybenzyl Ketoprofen Glucuronide [cytosol] + H+ [cytosol]
   Genes: 196164.1.623_57.peg

34. beta-glucuronidase reaction product export 4-Hydroxybenzyl Ketoprofen
   4-Hydroxybenzyl Ketoprofen [cytosol] => 4-Hydroxybenzyl Ketoprofen [extracellular space]

35. Glucuronate transport in via proton symport 4-Hydroxy Levamisole Glucuronide
   4-Hydroxy Levamisole Glucuronide [extracellular space] + H+ [extracellular space] => 4-Hydroxy Levamisole Glucuronide [cytosol] + H+ [cytosol]
   Genes: 196164.1.623_57.peg

36. beta-glucuronidase reaction product export 4-Hydroxy Levamisole (M1)
   4-Hydroxy Levamisole (M1) [cytosol] => 4-Hydroxy Levamisole (M1) [extracellular space]

37. Glucuronate transport in via proton symport 4-Hydroxymethamphetamine Glucuronide
   4-Hydroxymethamphetamine Glucuronide [extracellular space] + H+ [extracellular space] => 4-Hydroxymethamphetamine Glucuronide [cytosol] + H+ [cytosol]
   Genes: 196164.1.623_57.peg

38. beta-glucuronidase reaction product export 4-Hydroxymethamphetamine
   4-Hydroxymethamphetamine [cytosol] => 4-Hydroxymethamphetamine [extracellular space]

39. Glucuronate transport in via proton symport 4-Hydroxypropranolol Glucuronide
   4-Hydroxypropranolol Glucuronide [extracellular space] + H+ [extracellular space] => 4-Hydroxypropranolol Glucuronide [cytosol] + H+ [cytosol]
   Genes: 196164.1.623_57.peg

40. beta-glucuronidase reaction product export 4-Hydroxypropanolol
   4-Hydroxypropanolol [cytosol] => 4-Hydroxypropanolol [extracellular space]

41. Glucuronate transport in via proton symport 4-Hydroxy Triazolam Glucuronide
   4-Hydroxy Triazolam Glucuronide [extracellular space] + H+ [extracellular space] => 4-Hydroxy Triazolam Glucuronide [cytosol] + H+ [cytosol]
   Genes: 196164.1.623_57.peg

42. beta-glucuronidase reaction product export 4-Hydroxytriazolam
   4-Hydroxytriazolam [cytosol] => 4-Hydroxytriazolam [extracellular space]

43. Glucuronate transport in via proton symport 4-Hydroxyvoriconazole Glucuronide
   4-Hydroxyvoriconazole Glucuronide [extracellular space] + H+ [extracellular space] => 4-Hydroxyvoriconazole Glucuronide [cytosol] + H+ [cytosol]
   Genes: 196164.1.623_57.peg

44. beta-glucuronidase reaction product export 4-Hydroxyvoriconazole
   4-Hydroxyvoriconazole [cytosol] => 4-Hydroxyvoriconazole [extracellular space]

45. 5-Fluorouracil transport via Faciliated Diffusion
   5-Fluorouracil [extracellular space] <=> 5-Fluorouracil [cytosol]

46. Glucuronate transport in via proton symport 5-hydroxy-fluvastatin-glucuronide
   5-hydroxy-fluvastatin-glucuronide [extracellular space] + H+ [extracellular space] => 5-hydroxy-fluvastatin-glucuronide [cytosol] + H+ [cytosol]
   Genes: 196164.1.623_57.peg

47. beta-glucuronidase reaction product export 5-hydroxy-fluvastatin
   5-hydroxy-fluvastatin [cytosol] => 5-hydroxy-fluvastatin [extracellular space]

48. Glucuronate transport in via proton symport 5-Hydroxy-Sulfapyridine-O-Glucuronide
   5-Hydroxy-Sulfapyridine-O-Glucuronide [extracellular space] + H+ [extracellular space] => 5-Hydroxy-Sulfapyridine-O-Glucuronide [cytosol] + H+ [cytosol]
   Genes: 196164.1.623_57.peg

49. beta-glucuronidase reaction product export 5-Hydroxy-Sulfapyridine
   5-Hydroxy-Sulfapyridine [cytosol] => 5-Hydroxy-Sulfapyridine [extracellular space]

50. Glucuronate transport in via proton symport 6-beta-OH-gliclazide-glucuronide
   6-beta-OH-gliclazide-glucuronide [extracellular space] + H+ [extracellular space] => 6-beta-OH-gliclazide-glucuronide [cytosol] + H+ [cytosol]
   Genes: 196164.1.623_57.peg

51. beta-glucuronidase reaction product export 6-beta-OH-gliclazide
   6-beta-OH-gliclazide [cytosol] => 6-beta-OH-gliclazide [extracellular space]

52. Glucuronate transport in via proton symport 6-hydroxy-fluvastatin-glucuronide
   6-hydroxy-fluvastatin-glucuronide [extracellular space] + H+ [extracellular space] => 6-hydroxy-fluvastatin-glucuronide [cytosol] + H+ [cytosol]
   Genes: 196164.1.623_57.peg

53. beta-glucuronidase reaction product export 6-hydroxy-fluvastatin
   6-hydroxy-fluvastatin [cytosol] => 6-hydroxy-fluvastatin [extracellular space]

54. Glucuronate transport in via proton symport (in),7-beta-OH-gliclazide-glucuronide
   7-beta-OH-gliclazide-glucuronide [extracellular space] + H+ [extracellular space] => 7-beta-OH-gliclazide-glucuronide [cytosol] + H+ [cytosol]
   Genes: 196164.1.623_57.peg

55. beta-glucuronidase reaction product export,7-beta-OH-gliclazide
   7-beta-OH-gliclazide [cytosol] => 7-beta-OH-gliclazide [extracellular space]

56. Glucuronate transport in via proton symport 7-hydroxy-Efavirenz Glucuronide
   7-hydroxy-Efavirenz Glucuronide [extracellular space] + H+ [extracellular space] => 7-hydroxy-Efavirenz Glucuronide [cytosol] + H+ [cytosol]
   Genes: 196164.1.623_57.peg

57. beta-glucuronidase reaction product export 7-hydroxy-Efavirenz
   7-hydroxy-Efavirenz [cytosol] => 7-hydroxy-Efavirenz [extracellular space]

58. Glucuronate transport in via proton symport 8 14-Dihydroxyefavirenz Glucuronide
   8,14-Dihydroxyefavirenz Glucuronide [extracellular space] + H+ [extracellular space] => 8,14-Dihydroxyefavirenz Glucuronide [cytosol] + H+ [cytosol]
   Genes: 196164.1.623_57.peg

59. beta-glucuronidase reaction product export 8 14-Dihydroxyefavirenz
   8,14-Dihydroxyefavirenz [cytosol] => 8,14-Dihydroxyefavirenz [extracellular space]

60. Glucuronate transport in via proton symport 8-hydroxy-Efavirenz Glucuronide
   8-hydroxy-Efavirenz Glucuronide [extracellular space] + H+ [extracellular space] => 8-hydroxy-Efavirenz Glucuronide [cytosol] + H+ [cytosol]
   Genes: 196164.1.623_57.peg

61. beta-glucuronidase reaction product export 8-hydroxy-Efavirenz
   8-hydroxy-Efavirenz [cytosol] => 8-hydroxy-Efavirenz [extracellular space]

62. N-Acetyl-D-glucosamine transport via PEP:Pyr PTS, EC 2.7.1.69
   N-acetyl-D-glucosamine [extracellular space] + Phosphoenolpyruvate [cytosol] => N-acetyl-D-glucosamine 6-phosphate(2-) [cytosol] + Pyruvate [cytosol]
   Genes: unknown genes and CE_RS09125
   MetaNetX MNXR81468

63. Glucuronate transport in via proton symport Acetaminophen glucuronide
   Acetaminophen glucuronide [extracellular space] + H+ [extracellular space] => Acetaminophen glucuronide [cytosol] + H+ [cytosol]
   Genes: 196164.1.623_57.peg

64. Glucuronate transport in via proton symport Acetaminophen Glucuronide
   Acetaminophen Glucuronide [extracellular space] + H+ [extracellular space] => Acetaminophen Glucuronide [cytosol] + H+ [cytosol]
   Genes: 196164.1.623_57.peg

65. beta-glucuronidase reaction product export Acetaminophen
   acetaminophen/ paracetamol [cytosol] => acetaminophen/ paracetamol [extracellular space]

66. Glucuronate transport in via proton symport Acetyl 4-Aminobenzoylglycine Glucuronide
   Acetyl 4-Aminobenzoylglycine Glucuronide [extracellular space] + H+ [extracellular space] => Acetyl 4-Aminobenzoylglycine Glucuronide [cytosol] + H+ [cytosol]
   Genes: 196164.1.623_57.peg

67. beta-glucuronidase reaction product export Acetyl 4-Aminobenzoylglycine
   Acetyl 4-Aminobenzoylglycine [cytosol] => Acetyl 4-Aminobenzoylglycine [extracellular space]

68. acetate transporter
   Acetate [extracellular space] <=> Acetate [cytosol]

69. Adenosylcobalamin transport via ABC system
   Adenosylcobalamin [extracellular space] + ATP [cytosol] + H2O [cytosol] => Adenosylcobalamin [cytosol] + ADP [cytosol] + H+ [cytosol] + phosphate [cytosol]
   Genes: CE_RS10000 and unknown genes
   MetaNetX MNXR79875

70. L-alanyl-L-aspartate transport via ABC system
   L-alanyl-L-aspartate [extracellular space] + ATP [cytosol] + H2O [cytosol] => ADP [cytosol] + L-alanyl-L-aspartate [cytosol] + H+ [cytosol] + phosphate [cytosol]
   Genes: CE_RS04680 or CE_RS09400 or CE_RS08805
   MetaNetX MNXR66728

71. L-alanyl-L-glutamine transport via ABC system
   L-alanyl-L-glutamine [extracellular space] + ATP [cytosol] + H2O [cytosol] => ADP [cytosol] + L-alanyl-L-glutamine [cytosol] + H+ [cytosol] + phosphate [cytosol]
   Genes: CE_RS04680 or CE_RS09400 or CE_RS08805
   MetaNetX MNXR66733

72. L-alanyl-L-glutamate transport via ABC system
   L-alanyl-L-glutamate [extracellular space] + ATP [cytosol] + H2O [cytosol] => ADP [cytosol] + L-alanyl-L-glutamate [cytosol] + H+ [cytosol] + phosphate [cytosol]
   Genes: CE_RS04680 or CE_RS09400 or CE_RS08805
   MetaNetX MNXR27782

73. L-alanylglycine transport via ABC system
   L-alanylglycine [extracellular space] + ATP [cytosol] + H2O [cytosol] => ADP [cytosol] + L-alanylglycine [cytosol] + H+ [cytosol] + phosphate [cytosol]
   Genes: CE_RS04680 or CE_RS09400 or CE_RS08805
   MetaNetX MNXR66734

74. L-alanyl-L-histidine transport via ABC system
   L-alanyl-L-histidine [extracellular space] + ATP [cytosol] + H2O [cytosol] => ADP [cytosol] + L-alanyl-L-histidine [cytosol] + H+ [cytosol] + phosphate [cytosol]
   Genes: CE_RS04680 or CE_RS09400 or CE_RS08805
   MetaNetX MNXR66735

75. L-alanyl-L-leucine transport via ABC system
   L-alanyl-L-leucine [extracellular space] + ATP [cytosol] + H2O [cytosol] => ADP [cytosol] + L-alanyl-L-leucine [cytosol] + H+ [cytosol] + phosphate [cytosol]
   Genes: CE_RS04680 or CE_RS09400 or CE_RS08805
   MetaNetX MNXR66736

76. L-alanyl-L-threonine transport via ABC system
   L-alanyl-L-threonine [extracellular space] + ATP [cytosol] + H2O [cytosol] => ADP [cytosol] + L-alanyl-L-threonine [cytosol] + H+ [cytosol] + phosphate [cytosol]
   Genes: CE_RS04680 or CE_RS09400 or CE_RS08805
   MetaNetX MNXR79909

77. Glucuronate transport in via proton symport 4-Hydroxyalprazolam Glucuronide
   4-Hydroxyalprazolam Glucuronide [extracellular space] + H+ [extracellular space] => 4-Hydroxyalprazolam Glucuronide [cytosol] + H+ [cytosol]
   Genes: 196164.1.623_57.peg

78. beta-glucuronidase reaction product export 4-Hydroxyalprazolam
   4-Hydroxyalprazolam [cytosol] => 4-Hydroxyalprazolam [extracellular space]

79. Glucuronate transport in via proton symport Alpha-Hydroxyalprazolam Glucuronide
   Alpha-Hydroxyalprazolam Glucuronide [extracellular space] + H+ [extracellular space] => Alpha-Hydroxyalprazolam Glucuronide [cytosol] + H+ [cytosol]
   Genes: 196164.1.623_57.peg

80. beta-glucuronidase reaction product export Alpha-Hydroxyalprazolam
   Alpha-Hydroxyalprazolam [cytosol] => Alpha-Hydroxyalprazolam [extracellular space]

81. Glucuronate transport in via proton symport Desmethylalfentanil Glucuronide (AM14 Glucuronide)
   Desmethylalfentanil Glucuronide (AM14 Glucuronide) [extracellular space] + H+ [extracellular space] => Desmethylalfentanil Glucuronide (AM14 Glucuronide) [cytosol] + H+ [cytosol]
   Genes: 196164.1.623_57.peg

82. beta-glucuronidase reaction product export Desmethylalfentanil (AM14)
   Desmethylalfentanil (AM14) [cytosol] => Desmethylalfentanil (AM14) [extracellular space]

83. beta-glucuronidase reaction product export AM1c (cyclosporine)
   AM1c (cyclosporine) [cytosol] => AM1c (cyclosporine) [extracellular space]

84. Glucuronate transport in via proton symport AM1c-glucuronide (cyclosporine)
   AM1c-glucuronide (cyclosporine) [extracellular space] + H+ [extracellular space] => AM1c-glucuronide (cyclosporine) [cytosol] + H+ [cytosol]
   Genes: 196164.1.623_57.peg

85. Glucuronate transport in via proton symport N-(4-Hydroxyphenyl)Propanamide Glucuronide (AM5 Glucuronide)
   N-(4-Hydroxyphenyl)Propanamide Glucuronide (AM5 Glucuronide) [extracellular space] + H+ [extracellular space] => N-(4-Hydroxyphenyl)Propanamide Glucuronide (AM5 Glucuronide) [cytosol] + H+ [cytosol]
   Genes: 196164.1.623_57.peg

86. beta-glucuronidase reaction product export N-(4-Hydroxyphenyl)Propanamide (AM5)
   N-(4-Hydroxyphenyl)Propanamide (AM5) [cytosol] => N-(4-Hydroxyphenyl)Propanamide (AM5) [extracellular space]

87. Glucuronate transport in via proton symport Desmethylnoralfentanil Glucuronide (AM6 Glucuronide)
   Desmethylnoralfentanil Glucuronide (AM6 Glucuronide) [extracellular space] + H+ [extracellular space] => Desmethylnoralfentanil Glucuronide (AM6 Glucuronide) [cytosol] + H+ [cytosol]
   Genes: 196164.1.623_57.peg

88. beta-glucuronidase reaction product export Desmethylnoralfentanil (AM6)
   Desmethylnoralfentanil (AM6) [cytosol] => Desmethylnoralfentanil (AM6) [extracellular space]

89. Glucuronate transport in via proton symport Carboxylamiodarone Glucuronide (M19)
   Carboxylamiodarone Glucuronide (M19) [extracellular space] + H+ [extracellular space] => Carboxylamiodarone Glucuronide (M19) [cytosol] + H+ [cytosol]
   Genes: 196164.1.623_57.peg

90. beta-glucuronidase reaction product export Carboxylamiodarone (M12)
   Carboxylamiodarone (M12) [cytosol] => Carboxylamiodarone (M12) [extracellular space]

91. Glucuronate transport in via proton symport Amiodarone Glucuronide (M16)
   Amiodarone Glucuronide (M16) [extracellular space] + H+ [extracellular space] => Amiodarone Glucuronide (M16) [cytosol] + H+ [cytosol]
   Genes: 196164.1.623_57.peg

92. beta-glucuronidase reaction product export Amiodarone
   Amiodarone [cytosol] => Amiodarone [extracellular space]

93. Glucuronate transport in via proton symport Amantadine M6 Glucuronide
   Amantadine M6 Glucuronide [extracellular space] + H+ [extracellular space] => Amantadine M6 Glucuronide [cytosol] + H+ [cytosol]
   Genes: 196164.1.623_57.peg

94. beta-glucuronidase reaction product export Oxidation Product Of M3 M6
   Oxidation Product Of M3 M6 [cytosol] => Oxidation Product Of M3 M6 [extracellular space]

95. Glucuronate transport in via proton symport 4-Aminobenzoylglycine Glucuronide
   4-Aminobenzoylglycine Glucuronide [extracellular space] + H+ [extracellular space] => 4-Aminobenzoylglycine Glucuronide [cytosol] + H+ [cytosol]
   Genes: 196164.1.623_57.peg

96. beta-glucuronidase reaction product export 4-Aminobenzoylglycine
   4-Aminobenzoylglycine [cytosol] => 4-Aminobenzoylglycine [extracellular space]

97. arbutin transport via PEP:Pyr PTS
   Arbutin [extracellular space] + Phosphoenolpyruvate [cytosol] => Arbutin 6-phosphate [cytosol] + Pyruvate [cytosol]
   Genes: CE_RS07305 and CE_RS09125 and CE_RS07305 and CE_RS07305 and unknown gene
   MetaNetX MNXR27756

98. L-asparagine reversible transport via proton symport
   L-asparagine [extracellular space] + H+ [extracellular space] <=> L-asparagine [cytosol] + H+ [cytosol]
   MetaNetX MNXR849

99. arsenite transport via diffusion
   arsenite [extracellular space] <=> arsenite [cytosol]
   Genes: CE_RS00405
   MetaNetX MNXR854

100. Arsenate transport via permease
   arsenate [extracellular space] <=> arsenate [cytosol]
   Genes: CE_RS00405
   MetaNetX MNXR66725

101. beta-glucuronidase reaction product export atorvastatin-acid
   atorvastatin-acid [cytosol] => atorvastatin-acid [extracellular space]

102. Glucuronate transport in via proton symport atorvastatin-acyl-glucuronide / G2
   atorvastatin-acyl-glucuronide / G2 [extracellular space] + H+ [extracellular space] => atorvastatin-acyl-glucuronide / G2 [cytosol] + H+ [cytosol]
   Genes: 196164.1.623_57.peg

103. Glucuronate transport in via proton symport atorvastatin-ether-glucuronide -G1
   atorvastatin-ether-glucuronide -G1 [extracellular space] + H+ [extracellular space] => atorvastatin-ether-glucuronide -G1 [cytosol] + H+ [cytosol]
   Genes: 196164.1.623_57.peg

104. Glucuronate transport in via proton symport atorvastatin-lactone-ether-glucuronide / G3
   atorvastatin-lactone-ether-glucuronide / G3 [extracellular space] + H+ [extracellular space] => atorvastatin-lactone-ether-glucuronide / G3 [cytosol] + H+ [cytosol]
   Genes: 196164.1.623_57.peg

105. beta-glucuronidase reaction product export atorvastatin-lactone
   atorvastatin-lactone [cytosol] => atorvastatin-lactone [extracellular space]

106. Transport of (R)-3-hydroxybutanoate [extraorganism-cytosol](passive)
   (R)-3-hydroxybutyrate [extracellular space] <=> (R)-3-hydroxybutyrate [cytosol]
   Genes: CE_RS11855 or CE_RS11850
   MetaNetX MNXR29431

107. Glucuronate transport in via proton symport Bis-(P-Hydroxy-Phenyl)-Pyridyl-2-Methane Glucuronide
   Bis-(P-Hydroxy-Phenyl)-Pyridyl-2-Methane Glucuronide [extracellular space] + H+ [extracellular space] => Bis-(P-Hydroxy-Phenyl)-Pyridyl-2-Methane Glucuronide [cytosol] + H+ [cytosol]
   Genes: 196164.1.623_57.peg

108. beta-glucuronidase reaction product export (Bis-(P-Hydroxyphenyl)-Pyridyl-2-Methane
   (Bis-(P-Hydroxyphenyl)-Pyridyl-2-Methane [cytosol] => (Bis-(P-Hydroxyphenyl)-Pyridyl-2-Methane [extracellular space]

109. beta-glucuronidase reaction product export BILR 355
   BILR 355 [cytosol] => BILR 355 [extracellular space]

110. Glucuronate transport in via proton symport BILR M10
   BILR M10 [extracellular space] + H+ [extracellular space] => BILR M10 [cytosol] + H+ [cytosol]
   Genes: 196164.1.623_57.peg

111. Glucuronate transport in via proton symport BILR M12
   BILR M12 [extracellular space] + H+ [extracellular space] => BILR M12 [cytosol] + H+ [cytosol]
   Genes: 196164.1.623_57.peg

112. beta-glucuronidase reaction product export BILR M14
   BILR M14 [cytosol] => BILR M14 [extracellular space]

113. Glucuronate transport in via proton symport BILR M15
   BILR M15 [extracellular space] + H+ [extracellular space] => BILR M15 [cytosol] + H+ [cytosol]
   Genes: 196164.1.623_57.peg

114. Glucuronate transport in via proton symport BILR M16
   BILR M16 [extracellular space] + H+ [extracellular space] => BILR M16 [cytosol] + H+ [cytosol]
   Genes: 196164.1.623_57.peg

115. beta-glucuronidase reaction product export BILR M7
   BILR M7 [cytosol] => BILR M7 [extracellular space]

116. Glucuronate transport in via proton symport Bosentan Glucuronide
   Bosentan Glucuronide [extracellular space] + H+ [extracellular space] => Bosentan Glucuronide [cytosol] + H+ [cytosol]
   Genes: 196164.1.623_57.peg

117. beta-glucuronidase reaction product export Bosentan
   Bosentan [cytosol] => Bosentan [extracellular space]

118. Biotin transport via ABC system
   ATP [cytosol] + Biotin [extracellular space] + H2O [cytosol] => ADP [cytosol] + Biotin [cytosol] + H+ [cytosol] + phosphate [cytosol]
   Genes: CE_RS09245
   MetaNetX MNXR27598

119. Benzamide transport via proton symport
   Benzamide [extracellular space] + H+ [extracellular space] <=> Benzamide [cytosol] + H+ [cytosol]

120. Glucuronate transport in via proton symport Benzoic Acid Glucuronide
   Benzoic Acid Glucuronide [extracellular space] + H+ [extracellular space] => Benzoic Acid Glucuronide [cytosol] + H+ [cytosol]
   Genes: 196164.1.623_57.peg

121. beta-glucuronidase reaction product export Benzoate
   benzoate [cytosol] => benzoate [extracellular space]

122. Glucuronate transport in via proton symport (in),S-carboxy ibuprofen glucuronide
   S-carboxy ibuprofen glucuronide [extracellular space] + H+ [extracellular space] => S-carboxy ibuprofen glucuronide [cytosol] + H+ [cytosol]
   Genes: 196164.1.623_57.peg

123. beta-glucuronidase reaction product export,S-carboxy ibuprofen
   S-carboxy ibuprofen [cytosol] => S-carboxy ibuprofen [extracellular space]

124. Calcium transport via proton antiport, irreversible
   calcium(2+) [extracellular space] + H+ [cytosol] => calcium(2+) [cytosol] + H+ [extracellular space]
   MetaNetX MNXR1036

125. Cob(1)alamin transport via ABC system, EC 3.6.3.33
   ATP [cytosol] + Cob(I)alamin [extracellular space] + H2O [cytosol] => ADP [cytosol] + Cob(I)alamin [cytosol] + H+ [cytosol] + phosphate [cytosol]
   Genes: unknown genes and CE_RS10000
   MetaNetX MNXR81871

126. Cob(II)alamin transport via ABC system
   ATP [cytosol] + Cob(II)alamin [extracellular space] + H2O [cytosol] => ADP [cytosol] + Cob(II)alamin [cytosol] + H+ [cytosol] + phosphate [cytosol]
   Genes: unknown genes and CE_RS10000
   MetaNetX MNXR79901

127. Glucuronate transport in via proton symport Carbamazepine Glucuronide
   Carbamazepine Glucuronide [extracellular space] + H+ [extracellular space] => Carbamazepine Glucuronide [cytosol] + H+ [cytosol]
   Genes: 196164.1.623_57.peg

128. beta-glucuronidase reaction product export Carbamazepine
   Carbamazepine [cytosol] => Carbamazepine [extracellular space]

129. cadmium transport out via ABC system, EC 3.6.3.3, 3.6.3.46
   ATP [cytosol] + Cadmium [cytosol] + H2O [cytosol] => ADP [cytosol] + Cadmium [extracellular space] + H+ [cytosol] + phosphate [cytosol]
   Genes: CE_RS00225 or CE_RS00320 or CE_RS00215 or CE_RS01650 or CE_RS02230
   MetaNetX MNXR19981

130. cadmium transport out via antiport, reversible
   Cadmium [cytosol] + H+ [extracellular space] + potassium [extracellular space] <=> Cadmium [extracellular space] + H+ [cytosol] + potassium [cytosol]
   Genes: CE_RS06895
   MetaNetX MNXR79902

131. potassium transport via uniport reversible (facilitated diffusion)
   potassium [extracellular space] <=> potassium [cytosol]
   MetaNetX MNXR3189

132. Zinc transport out via antiport
   H+ [extracellular space] + potassium [extracellular space] + Zinc [cytosol] <=> H+ [cytosol] + potassium [cytosol] + Zinc [extracellular space]
   Genes: CE_RS06895
   MetaNetX MNXR27629

133. zinc transport via ABC system, EC 3.6.3.5
   ATP [cytosol] + H2O [cytosol] + Zinc [extracellular space] => ADP [cytosol] + H+ [cytosol] + phosphate [cytosol] + Zinc [cytosol]
   Genes: CE_RS12465 and CE_RS12460 and CE_RS12455
   MetaNetX MNXR5385

134. Glucuronate transport in via proton symport CD6168 Glucuronide
   CD6168 Glucuronide [extracellular space] + H+ [extracellular space] => CD6168 Glucuronide [cytosol] + H+ [cytosol]
   Genes: 196164.1.623_57.peg

135. beta-glucuronidase reaction product export CD6168
   CD6168 [cytosol] => CD6168 [extracellular space]

136. L-cysteinylglycine transport via ABC system
   ATP [cytosol] + L-cysteinylglycine [extracellular space] + H2O [cytosol] => ADP [cytosol] + L-cysteinylglycine [cytosol] + H+ [cytosol] + phosphate [cytosol]
   Genes: CE_RS04680 or CE_RS09400 or CE_RS08805
   MetaNetX MNXR1130

137. Glucuronate transport in via proton symport Chloramphenicol 3-Glucuronide
   Chloramphenicol 3-Glucuronide [extracellular space] + H+ [extracellular space] => Chloramphenicol 3-Glucuronide [cytosol] + H+ [cytosol]
   Genes: 196164.1.623_57.peg

138. beta-glucuronidase reaction product export Chloramphenicol
   Chloramphenicol [cytosol] => Chloramphenicol [extracellular space]

139. choline transport via proton symport, reversible
   Choline [extracellular space] + H+ [extracellular space] <=> Choline [cytosol] + H+ [cytosol]
   Genes: CE_RS04950 or CE_RS13685
   MetaNetX MNXR1146

140. Glucuronate transport in via proton symport Carboxycelecoxib Glucuronide
   Carboxycelecoxib Glucuronide [extracellular space] + H+ [extracellular space] => Carboxycelecoxib Glucuronide [cytosol] + H+ [cytosol]
   Genes: 196164.1.623_57.peg

141. beta-glucuronidase reaction product export Carboxycelecoxib
   Carboxycelecoxib [cytosol] => Carboxycelecoxib [extracellular space]

142. Glucuronate transport in via proton symport Celecoxib Glucuronide
   Celecoxib Glucuronide [extracellular space] + H+ [extracellular space] => Celecoxib Glucuronide [cytosol] + H+ [cytosol]
   Genes: 196164.1.623_57.peg

143. beta-glucuronidase reaction product export Celecoxib
   Celecoxib [cytosol] => Celecoxib [extracellular space]

144. beta-glucuronidase reaction product export Clopidogrel Carboxylic Acid
   Clopidogrel Carboxylic Acid [cytosol] => Clopidogrel Carboxylic Acid [extracellular space]

145. Glucuronate transport in via proton symport Clopidogrel Acyl-Beta-D-Glucuronide
   Clopidogrel Acyl-Beta-D-Glucuronide [extracellular space] + H+ [extracellular space] => Clopidogrel Acyl-Beta-D-Glucuronide [cytosol] + H+ [cytosol]
   Genes: 196164.1.623_57.peg

146. CO2 Transporter via Diffusion
   CO2 [extracellular space] <=> CO2 [cytosol]
   MetaNetX MNXR96810

147. cobalt transport in/out via permease (no H+)
   Co2+ [cytosol] <=> Co2+ [extracellular space]
   Genes: CE_RS00635
   MetaNetX MNXR82021

148. beta-glucuronidase reaction product export cerivastatin-M1
   cerivastatin-M1 [cytosol] => cerivastatin-M1 [extracellular space]

Subsystem: Transport, extracellular